L-valine biosynthesis in Massilia arenae

Class: Amino-acid biosynthesis. Proteins placed by automatic annotation (unreviewed entries).

Sub-pathway: L-valine from pyruvate
Step 1 of 4: acetolactate synthase (EC 2.2.1.6). Genes: ilvB (FVD38_06850, A0A5C7FXB4), ilvN (FVD38_00865, A0A5C7G8D5), FVD38_00860 (A0A5C7G8E3)
  2 pyruvate + H(+) = (2S)-2-acetolactate + CO2 [RHEA:25249]
Step 2 of 4: ketol-acid reductoisomerase (NADP(+)) (EC 1.1.1.86); ketol-acid reductoisomerase [NAD(P)(+)] (EC 1.1.1.383). Genes: ilvC (FVD38_00870, A0A5C7G899)
  (2R)-2,3-dihydroxy-3-methylbutanoate + NADP(+) = (2S)-2-acetolactate + NADPH + H(+) [RHEA:22068]
  (2R,3R)-2,3-dihydroxy-3-methylpentanoate + NADP(+) = (S)-2-ethyl-2-hydroxy-3-oxobutanoate + NADPH + H(+) [RHEA:13493]
Step 3 of 4: dihydroxy-acid dehydratase (EC 4.2.1.9). Genes: ilvD (FVD38_11080, A0A5C7G3V5)
  (2R,3R)-2,3-dihydroxy-3-methylpentanoate = (S)-3-methyl-2-oxopentanoate + H2O [RHEA:27694]
  (2R)-2,3-dihydroxy-3-methylbutanoate = 3-methyl-2-oxobutanoate + H2O [RHEA:24809]
